GMP biosynthesis in Pontibacillus chungwhensis BH030062

Class: Purine metabolism. Proteins placed by automatic annotation (unreviewed entries).

Sub-pathway: GMP from XMP (L-Gln route)
Step 1 of 1: GMP synthase (glutamine-hydrolyzing) (EC 6.3.5.2). Genes: guaA (N780_07885, A0A0A2UTB0)
  XMP + L-glutamine + ATP + H2O = GMP + L-glutamate + AMP + diphosphate + 2 H(+) [RHEA:11680]
